Vancomycin resistance - Selenomonas dianae
KEGG pathway sdia01502
Organism: Selenomonas dianae (Prokaryotes > Bacteria > other Bacillota > Selenomonas)
Projected from a reference pathway through KEGG orthologs, so not all of it need apply to this organism.
Class: Human Diseases > Drug resistance: antimicrobial

## Genes
  alr (QU667_08135): alanine racemase [K01775; EC 5.1.1.1]
  murF (QU667_03855): UDP-N-acetylmuramoyl-tripeptide--D-alanyl-D-alanine ligase [K01929; EC 6.3.2.10]
  mraY (QU667_03860): phospho-N-acetylmuramoyl-pentapeptide-transferase [K01000; EC 2.7.8.13]
  murG (QU667_03870): undecaprenyldiphospho-muramoylpentapeptide beta-N-acetylglucosaminyltransferase [K02563; EC 2.4.1.227]
